# Cytoskeleton organisation > microfilament network > actin polymerisation > actin-depolymerizing factor (ADF)

Organism: Physcomitrium patens
Source: MapMan bin assignment (PLAZA 5.0)

Genes assigned to this bin (1):
- LOC112278178 (actin-depolymerizing factor 8)

Identifier: 20.2.2.8
Parent bin: Cytoskeleton organisation > microfilament network > actin polymerisation
